# Carbon fixation pathways in prokaryotes - Bradyrhizobium roseum
KEGG pathway bros00720
Organism: Bradyrhizobium roseum (Prokaryotes > Bacteria > Alphaproteobacteria > Bradyrhizobium)
Genes are placed on KEGG's reference pathway by orthology. The organism may not use every step.
Only part of this genome's gene assignments is listed here.
Class: Metabolism > Energy metabolism

Carbon fixation is an important pathway for autotrophs living in various environments. Plants and cyanobacteria fix CO2 as organic compounds using solar energy mainly by the reductive pentose phosphate cycle (also called Calvin cycle, Calvin-Benson cycle, or Calvin-Benson-Bassham cycle). There are, at least, five additional carbon fixation pathways known to exist in autotrophic bacteria and archaea, which differ in reducing compounds, energy source, and oxygen sensitivity of enzymes. (i) The reductive citric acid cycle (Arnon-Buchanan cycle) is found in microaerophiles and anaerobes, such as green sulfur bacteria. In one complete turn of this cycle, four molecules of CO2 are fixed by the enzymes that are sensitive to oxygen, resulting in the production of one molecule of oxaloacetate, which is itself an intermediate of the cycle. (ii) The reductive acetyl-CoA pathway (Wood-Ljungdahl pathway) is found in strictly anaerobic bacteria and archaea (Proteobacteria, Planctomycetes, Spirochaetes, and Euryarchaeota), some of which are methane-forming. A bifunctional enzyme, carbon monoxide dehydrogenase/acetyl-CoA synthase, catalyzes the reactions from CO2 to CO and from CO2 to a methyl group, and then to generate acetyl-CoA. (iii) The 3-hydroxypropionate bicycle is found in some green non-sulphur bacteria of the family Chloroflexaceae. In one complete turn of this bicycle, three molecules of bicarbonate are converted into one molecule of pyruvate. In addition, this bicycle provides the secondary benefit of useful intermediates for biosynthesis: acetyl-CoA, glyoxylate, and succinyl-CoA. (iv) The hydroxypropionate-hydroxybutyrate cycle is found in aerobic Crenarchaeota, Acidianus, Metallosphaera, and Sulfolobales. Some of the intermediates and the carboxylation reactions are the same as in the 3-hydroxypropionate bicycle. One complete turn of this cycle generates two molecules of acetyl-CoA, one of which is reutilized in the the cycle and the other is removed for cell material biosynthesis. (v) The dicarboxylate-hydroxybutyrate cycle was named after its intermediates: succinate (a kind of dicarboxylate) and hydroxybutyrate. This cycle has been found only in Ignicoccus hospitals, a strictly anaerobic hyperthermophilic archaea. Recent genome study suggests that this cycle may exist in Desulfurococcales (to which Ignicoccus belongs) and Thermoproteales (a taxon close to the origin of archaea). The first half of the cycle, from acetyl-CoA to succinate-CoA, corresponds to the reductive citric acid cycle and the latter half of the cycle, from succinate-CoA to two molecules of acetyl-CoA, corresponds to the hydroxypropionate-hydroxybutyrate cycle.

Reductive citrate cycle (Arnon-Buchanan cycle) (module M00173, partly present):
1. Acetyl-CoA => Pyruvate. 2 Reduced ferredoxin + Acetyl-CoA + CO2 + 2 H+ <=> 2 Oxidized ferredoxin + Pyruvate + CoA (R01196, EC 1.2.7.11). Catalysed by 2-oxoglutarate/2-oxoacid ferredoxin oxidoreductase subunit alpha: QUH67_08075; 2-oxoglutarate/2-oxoacid ferredoxin oxidoreductase subunit beta: QUH67_08070.
2. Pyruvate => Phosphoenolpyruvate. ATP + Pyruvate + Orthophosphate <=> AMP + Phosphoenolpyruvate + Diphosphate (R00206, EC 2.7.9.1). Catalysed by pyruvate, orthophosphate dikinase: ppdK (QUH67_08925).
3. Phosphoenolpyruvate => Oxaloacetate. Orthophosphate + Oxaloacetate <=> H2O + Phosphoenolpyruvate + CO2 (R00345, EC 4.1.1.31). Catalysed by phosphoenolpyruvate carboxylase: ppc (QUH67_11740).
4. Oxaloacetate => (S)-Malate. (S)-Malate + NAD+ <=> Oxaloacetate + NADH + H+ (R00342, EC 1.1.1.37). Catalysed by malate dehydrogenase: mdh (QUH67_01935).
5. (S)-Malate <=> Fumarate. (S)-Malate <=> Fumarate + H2O (R01082, EC 4.2.1.2). Catalysed by fumarate hydratase, class I: QUH67_24940; fumarate hydratase, class II: fumC (QUH67_05925), fumC (QUH67_27940).
6. Fumarate <=> Succinate. Quinone + Succinate <=> Hydroquinone + Fumarate (R02164, EC 1.3.5.1). Catalysed by succinate dehydrogenase flavoprotein subunit: sdhA (QUH67_01610); succinate dehydrogenase iron-sulfur subunit: QUH67_01605; succinate dehydrogenase cytochrome b subunit: sdhC (QUH67_01620); succinate dehydrogenase membrane anchor subunit: sdhD (QUH67_01615).
7. Succinate => Succinyl-CoA. ATP + Succinate + CoA <=> ADP + Orthophosphate + Succinyl-CoA (R00405, EC 6.2.1.5). Catalysed by succinyl-CoA synthetase alpha subunit: sucD (QUH67_01955); succinyl-CoA synthetase beta subunit: sucC (QUH67_01940).
8. Succinyl-CoA => 2-Oxoglutarate. 2 Reduced ferredoxin + Succinyl-CoA + CO2 + 2 H+ <=> 2 Oxidized ferredoxin + 2-Oxoglutarate + CoA (R01197, EC 1.2.7.11, 1.2.7.3). Catalysed by 2-oxoglutarate/2-oxoacid ferredoxin oxidoreductase subunit alpha: QUH67_08075; 2-oxoglutarate/2-oxoacid ferredoxin oxidoreductase subunit beta: QUH67_08070.
9. 2-Oxoglutarate => Isocitrate. Isocitrate + NADP+ <=> 2-Oxoglutarate + CO2 + NADPH + H+ (R00267, EC 1.1.1.42). Catalysed by isocitrate dehydrogenase: QUH67_24670.
10. Isocitrate => cis-Aconitate. Isocitrate <=> cis-Aconitate + H2O (R01900, EC 4.2.1.3). Catalysed by aconitate hydratase A / 2-methylisocitrate dehydratase: acnA (QUH67_01885).
11. cis-Aconitate => Citrate. Citrate <=> cis-Aconitate + H2O (R01325, EC 4.2.1.3). Catalysed by aconitate hydratase A / 2-methylisocitrate dehydratase: acnA.
12. Citrate => (3S)-Citryl-CoA. Reaction R01322.
13. (3S)-Citryl-CoA => Oxaloacetate + Acetyl-CoA. Reaction R00354.

Further reactions:
Acetyl-CoA => Malonyl-CoA. ATP + Acetyl-CoA + HCO3- <=> ADP + Orthophosphate + Malonyl-CoA (R00742, EC 6.4.1.2). Catalysed by acetyl-CoA carboxylase, biotin carboxylase subunit: accC (QUH67_19265); acetyl-CoA carboxylase carboxyl transferase subunit alpha: QUH67_03180; acetyl-CoA carboxylase carboxyl transferase subunit beta: accD (QUH67_00450); acetyl-CoA carboxylase biotin carboxyl carrier protein: accB (QUH67_19260).
(S)-Methylmalonyl-CoA => (R)-Methylmalonyl-CoA. (R)-Methylmalonyl-CoA <=> (S)-Methylmalonyl-CoA (R02765, EC 5.1.99.1). Catalysed by methylmalonyl-CoA/ethylmalonyl-CoA epimerase: mce (QUH67_16460).
(R)-Methylmalonyl-CoA <=> Succinyl-CoA (R00833, EC 5.4.99.2). Catalysed by methylmalonyl-CoA mutase: scpA (QUH67_12220), QUH67_12230.
Acetoacetyl-CoA => Acetyl-CoA. 2 Acetyl-CoA <=> CoA + Acetoacetyl-CoA (R00238, EC 2.3.1.9). Catalysed by acetyl-CoA C-acetyltransferase: QUH67_03015, QUH67_03420, QUH67_09325, QUH67_11215, QUH67_14360, QUH67_20825, QUH67_26105, QUH67_27330, QUH67_28720, QUH67_31945.
10-Formyltetrahydrofolate => 5,10-Methenyltetrahydrofolate. 5,10-Methenyltetrahydrofolate + H2O <=> 10-Formyltetrahydrofolate + H+ (R01655, EC 3.5.4.9). Catalysed by methylenetetrahydrofolate dehydrogenase (NADP+) / methenyltetrahydrofolate cyclohydrolase: folD (QUH67_01425).
5,10-Methenyltetrahydrofolate => 5,10-Methylenetetrahydrofolate. 5,10-Methylenetetrahydrofolate + NADP+ <=> 5,10-Methenyltetrahydrofolate + NADPH (R01220, EC 1.5.1.5). Catalysed by methylenetetrahydrofolate dehydrogenase (NADP+) / methenyltetrahydrofolate cyclohydrolase: folD.
Acetate => Acetyl-CoA. ATP + Acetate + CoA <=> AMP + Diphosphate + Acetyl-CoA (R00235, EC 6.2.1.1). Catalysed by acetyl-CoA synthetase: acs (QUH67_01285), QUH67_06080, QUH67_20695.
